One subsystem of EMBL GEMs Nocardiopsis alkaliphila YIM 80379, a genome-scale metabolic model of Nocardiopsis alkaliphila YIM 80379: 3 reactions and 4 genes.
The model file names no subsystems; reactions are grouped by the subsystem or pathway that their identifiers have in BiGG, VMH, KEGG or MetaCyc, so a group may be only a fragment of its pathway.

- FMN + H+ + NADPH → NADP+ + Flavin mononucleotide reduced in the cytosol. FMN reductase  NADPH dependent, no gene assigned.
- H+ + NADH + Menaquinone 7 → NAD+ + Menaquinol 7 in the cytosol. NADH dehydrogenase  Menaquinone 7  no proton, encoded by WP_017605690.1 or WP_017605911.1.
- 2 H+ [cytosol] + Nitrate [cytosol] + Menaquinol 7 [cytosol] → H2O [cytosol] + Nitrite [cytosol] + 2 H+ [extracellular space] + Menaquinone 7 [cytosol]. Nitrate reductase, encoded by WP_017602790.1 and WP_017602791.1.

Genes: WP_017605690.1, WP_017605911.1, WP_017602790.1, WP_017602791.1

Subsystem: Membrane bioenergetics